Hopanoid biosynthesis in Streptomyces hundungensis

Class: Secondary metabolite biosynthesis. Proteins placed by automatic annotation (unreviewed entries).

Other members. Genes: shc (DWB77_01404, A0A387H9E7)
